Organism: Humisphaera borealis M1803, genome GCF_015169395.1 (Planctomycetota); 4 of 37 orthologous groups of one pathway present.

- SctL, Flagellar biosynthesis/Type III secretion system stator protein FliH/YscL/OrgB/HrpE, SctL family (COG1317): IPV69_RS00600 (WP_206292969.1, 241 aa)
- SctN, Flagellar biosynthesis/Type III secretion system ATPase FliI/YscN/InvC/EscN, SctN family (COG1157): IPV69_RS00605 (WP_206292970.1, 449 aa)
- SctQ, Flagellar biosynthesis/Type III secretion system protein FliN/YscQ/SpaO/HrcQ, SctQ family (COG1886): IPV69_RS09755 (WP_206294918.1, 193 aa), IPV69_RS20115 (WP_206291510.1, 102 aa)
- YopM, Type III secretion system effector YopM, contains leucine-rich repeats (COG4886): IPV69_RS20175 (WP_206291522.1, 337 aa), IPV69_RS21040 (WP_206291690.1, 332 aa)
Not found in this genome: FlgN (COG3418), MltE (COG0741), LcrH (COG6021), LcrQ (COG6030), SctA (COG6009), SctB (COG6010), SctD (COG6011), SctE (COG5613), SctF (COG6012), SctG (COG3126), SctI (COG6013), SctJ (COG4669), SctK (COG6014), SctO (COG6015), SctP (COG6016), SctR (COG4790), SctS (COG4794), SctT (COG4791), SctU (COG4792), SctV (COG4789), SctW (COG6017), SycN (COG6023), TyeA (COG6024), YlqH (COG2257), YopE (COG6025), YopH (COG5599), YopP (COG6026), YopR (COG6028), YopT (COG6029), YscB (COG6020), YscE (COG6019), YscG (COG6018), YscX (COG6022)

Pathway or system: Type III secretion system.
